Organism: Nicotiana attenuata

Inferred computationally, by protein orthology, from the curated rice pathway; names of forms and residue numbers follow that pathway's proteins.

Steps, following the curated links (steps without a link are placed after those that make their inputs):

Step 1. genistein+dimethylallyl-PP->lupiwighteone+diphosphate
Inputs: genistein + DMAPP
Outputs: lupiwighteone + PPi
Takes place in: cytosol
Where:
  DMAPP = prenyl diphosphate
Next: step 2, step 3

Step 2. genistein+dimethylallyl-PP->isowighteone+diphosphate
Inputs: genistein + DMAPP
Outputs: isowighteone + PPi
Takes place in: cytosol
Next: step 3

Step 3. genistein+dimethylallyl-PP->wighteone+diphosphate
Inputs: genistein + DMAPP
Outputs: wighteone + PPi
Takes place in: cytosol

Step 4. 2'-hydroxygenistein+dimethylallyl-PP->luteone+diphosphate
Inputs: 2'-hydroxygenistein + DMAPP
Outputs: luteone + PPi
Takes place in: cytosol

Step 5. 2'-hydroxygenistein+dimethylallyl-PP->phaseoluteone+diphosphate
Inputs: 2'-hydroxygenistein + DMAPP
Outputs: phaseoluteone + PPi
Takes place in: cytosol

These steps make up the pathway: Wighteone and luteone biosynthesis
Plant Reactome R-NAT-1119472; GO: flavonoid phytoalexin biosynthetic process (GO:0009716)

Parent pathway: Secondary metabolism